# Cell cycle organisation > germline development > embryogenesis > regulatory factor (GEX3)

Organism: Pisum sativum
Source: MapMan bin assignment (PLAZA 5.0)

Genes assigned to this bin (1):
- Psat1g062120

Identifier: 13.7.4.2
Parent bin: Cell cycle organisation > germline development > embryogenesis
